KDO(2)-lipid A biosynthesis in Vibrio inusitatus NBRC 102082

Class: Glycolipid biosynthesis. Proteins placed by automatic annotation (unreviewed entries).

Sub-pathway: KDO(2)-lipid A from CMP-3-deoxy-D-manno-octulosonate and lipid IV(A)
Step 3 of 4: Kdo2-lipid IVA acyltransferase (EC 2.3.1.241). Genes: lpxL (VIN01S_29000, A0A4Y3HY83), lpxL (VIN01S_29010, A0A4Y3HYC1)
  an alpha-Kdo-(2->4)-alpha-Kdo-(2->6)-lipid IVA + a fatty acyl-[ACP] = an alpha-Kdo-(2->4)-alpha-Kdo-(2->6)-(acyl)-lipid IVA + holo-[ACP] [RHEA:69396]
Step 4 of 4: acyl-Kdo2-lipid IVA acyltransferase (EC 2.3.1.243). Genes: lpxM (VIN01S_21240, A0A4Y3HX79)
  an alpha-Kdo-(2->4)-alpha-Kdo-(2->6)-(acyl)-lipid IVA + a fatty acyl-[ACP] = an alpha-Kdo-(2->4)-alpha-Kdo-(2->6)-lipid A + holo-[ACP] [RHEA:69400]

Not placed at a step:
Other members. Genes: acpP (VIN01S_03560, A0A4Y3HRZ7)
